MapMan bin: Cell cycle organisation > mitosis and meiosis > meiotic recombination > DNA strand exchange > RAD51c-XRCC3 accessory DSB repair heterodimer > component RAD51C
Species: Avicennia marina
Database: MapMan bin assignment (PLAZA 5.0)
Identifier: 13.3.5.4.3.1
Parent bin: Cell cycle organisation > mitosis and meiosis > meiotic recombination > DNA strand exchange > RAD51c-XRCC3 accessory DSB repair heterodimer

Genes assigned to this bin (1):
- MSTRG.20739
